EMBL GEMs Flavobacterium fluvii DSM 19978: Amino Acid Metabolism
Organism: Flavobacterium fluvii DSM 19978
5 reactions and 3 genes.
The model file names no subsystems; reactions are grouped by the subsystem or pathway that their identifiers have in BiGG, VMH, KEGG or MetaCyc, so a group may be only a fragment of its pathway.

- L-Alanine + H2O + NAD+ -> H+ + NADH + Ammonium + Pyruvate in the cytosol. L-alanine dehydrogenase (EC 1.4.1.1), encoded by WP_073370524.1.
- ATP + CoA + Indole 3 acetate -> AMP + Diphosphate + S-2-(indol-3-yl)acetyl-CoA in the cytosol. Phenylacetate-CoA ligase (indoleacetate), encoded by WP_073367766.1.
- L-Glutamate 5-semialdehyde + H2O + NAD+ -> L-Glutamate + 2 H+ + NADH in the cytosol. PUTA3 (EC 1.2.1.88), encoded by WP_073371417.1.
- N2-Acetyl-L-ornithine + L-Glutamate <-> N-Acetyl-L-glutamate + Ornithine in the cytosol. Ornithine transacetylase (EC 2.3.1.35), no gene assigned.
- L-Homoserine + O-Phospho-L-serine -> O-Phospho-L-homoserine + L-Serine in the cytosol. Phosphoserine:homoserine phosphotransferase, no gene assigned.

Genes: WP_073370524.1, WP_073367766.1, WP_073371417.1